Roseitalea-porphyridii (paromita98/RECONSTRUCTION-OF-GENOME-SCALE-METABOLIC-MODEL): adenosine nucleotides degradation II
Organism: Roseitalea porphyridii
30 reactions and 4 genes.

1. Adenosine 5'-monophosphate phosphohydrolase, EC 3.1.3.5
   H2O + AMP => Phosphate + Adenosine  (cytosol)
   Genes: NZ_CP036532_1_3005524_3003995
   KEGG R00183; MetaNetX MNXR102037

2. Adenosine aminohydrolase, EC 3.5.4.4
   H2O + H+ + Adenosine => NH3 + Inosine  (cytosol)
   KEGG R01560; MetaNetX MNXR95432

3. inosine:phosphate alpha-D-ribosyltransferase, EC 2.4.2.1
   Phosphate + Inosine <=> Ribose 1-phosphate + HYXN  (cytosol)
   Genes: NZ_CP036532_1_2338307_2337651
   KEGG R01863; MetaNetX MNXR103347

4. hypoxanthine:NAD+ oxidoreductase, EC 1.17.1.4
   H2O + NAD + HYXN <=> H+ + NADH + XAN  (cytosol)
   Genes: NZ_CP036532_1_1073292_1074701
   KEGG R01768; MetaNetX MNXR100747

5. xanthine:NAD+ oxidoreductase, EC 1.17.1.4, 1.1.1.204
   H2O + NAD + XAN <=> H+ + NADH + Urate  (cytosol)
   KEGG R02103; MetaNetX MNXR105225

6. Deoxyinosine:orthophosphate ribosyltransferase, EC 2.4.2.2, 2.4.2.4
   Phosphate + Deoxyinosine <=> HYXN + deoxyribose-1-phosphate  (cytosol)
   Genes: NZ_CP036532_1_2338307_2337651 or NZ_CP036532_1_340185_338920
   KEGG R02748; MetaNetX MNXR103348

7. Deoxyguanosine:orthophosphate ribosyltransferase, EC 2.4.2.2, 2.4.2.4
   Phosphate + Deoxyguanosine <=> Guanine + deoxyribose-1-phosphate  (cytosol)
   Genes: NZ_CP036532_1_2338307_2337651 or NZ_CP036532_1_340185_338920
   KEGG R01969; MetaNetX MNXR103346

8. guanosine:phosphate alpha-D-ribosyltransferase, EC 2.4.2.1
   Phosphate + Guanosine <=> Ribose 1-phosphate + Guanine  (cytosol)
   Genes: NZ_CP036532_1_2338307_2337651
   KEGG R02147; MetaNetX MNXR103345

9. Adenosine:phosphate alpha-D-ribosyltransferase, EC 2.4.2.1
   Phosphate + Adenosine <=> Adenine + Ribose 1-phosphate  (cytosol)
   Genes: NZ_CP036532_1_2338307_2337651
   KEGG R01561; MetaNetX MNXR103343

10. Deoxyadenosine:orthophosphate ribosyltransferase, EC 2.4.2.1
   Phosphate + Deoxyadenosine <=> Adenine + deoxyribose-1-phosphate  (cytosol)
   Genes: NZ_CP036532_1_2338307_2337651
   KEGG R02557; MetaNetX MNXR103344

11. deoxyuridine:orthophosphate 2-deoxy-D-ribosyltransferase, EC 2.4.2.2, 2.4.2.4
   Phosphate + Deoxyuridine <=> Uracil + deoxyribose-1-phosphate  (cytosol)
   Genes: NZ_CP036532_1_2338307_2337651 or NZ_CP036532_1_340185_338920
   KEGG R02484; MetaNetX MNXR97818

12. purine-nucleoside:phosphate ribosyltransferase, EC 2.4.2.1
   Phosphate + Nebularine <=> Ribose 1-phosphate + Purine  (cytosol)
   Genes: NZ_CP036532_1_2338307_2337651
   KEGG R08368; MetaNetX MNXR103350

13. Cytidine-5'-monophosphate phosphohydrolase, EC 3.1.3.5
   H2O + CMP => Phosphate + Cytidine  (cytosol)
   Genes: NZ_CP036532_1_3005524_3003995
   KEGG R00511; MetaNetX MNXR102034

14. Uridine 5'-monophosphate phosphohydrolase, EC 3.1.3.5
   H2O + UMP => Phosphate + Uridine  (cytosol)
   Genes: NZ_CP036532_1_3005524_3003995
   KEGG R00963; MetaNetX MNXR102032

15. Inosine 5'-monophosphate phosphohydrolase, EC 3.1.3.5
   H2O + IMP => Phosphate + Inosine  (cytosol)
   Genes: NZ_CP036532_1_3005524_3003995
   KEGG R01126; MetaNetX MNXR102030

16. Guanosine 5'-monophosphate phosphohydrolase, EC 3.1.3.5
   H2O + GMP => Phosphate + Guanosine  (cytosol)
   Genes: NZ_CP036532_1_3005524_3003995
   KEGG R01227; MetaNetX MNXR100381

17. Thymidylate 5'-phosphohydrolase, EC 3.1.3.5
   H2O + dTMP => Phosphate + Thymidine  (cytosol)
   Genes: NZ_CP036532_1_3005524_3003995
   KEGG R01569; MetaNetX MNXR102035

18. 2'-Deoxycytidine 5'-monophosphate phosphohydrolase, EC 3.1.3.5
   H2O + dCMP => Phosphate + Deoxycytidine  (cytosol)
   Genes: NZ_CP036532_1_3005524_3003995
   KEGG R01664; MetaNetX MNXR102033

19. 2'-Deoxyguanosine 5'-monophosphate phosphohydrolase, EC 3.1.3.5
   H2O + dGMP => Phosphate + Deoxyguanosine  (cytosol)
   Genes: NZ_CP036532_1_3005524_3003995
   KEGG R01968; MetaNetX MNXR102038

20. 2'-Deoxyadenosine 5'-monophosphate phosphohydrolase, EC 3.1.3.5
   H2O + dAMP => Phosphate + Deoxyadenosine  (cytosol)
   Genes: NZ_CP036532_1_3005524_3003995
   KEGG R02088; MetaNetX MNXR102036

21. Deoxyadenosine aminohydrolase, EC 3.5.4.4
   H2O + H+ + Deoxyadenosine => NH3 + Deoxyinosine  (cytosol)
   KEGG R02556; MetaNetX MNXR97076

22. 2'-Deoxyuridine 5'-monophosphate phosphohydrolase, EC 3.1.3.5
   H2O + dUMP => Phosphate + Deoxyuridine  (cytosol)
   Genes: NZ_CP036532_1_3005524_3003995
   KEGG R02102; MetaNetX MNXR102028

23. Nicotinamide ribonucleotide phosphohydrolase, EC 3.1.3.5
   H2O + Nicotinamide ribonucleotide => Phosphate + N-Ribosylnicotinamide  (cytosol)
   Genes: NZ_CP036532_1_3005524_3003995
   KEGG R02323; MetaNetX MNXR101970

24. N-Ribosylnicotinamide:orthophosphate ribosyltransferase, EC 2.4.2.1
   Phosphate + N-Ribosylnicotinamide => H+ + Ribose 1-phosphate + Nicotinamide  (cytosol)
   Genes: NZ_CP036532_1_2338307_2337651
   KEGG R02294; MetaNetX MNXR103048

25. Xanthosine 5'-phosphate phosphohydrolase, EC 3.1.3.5
   H2O + XMP => Phosphate + Xanthosine  (cytosol)
   Genes: NZ_CP036532_1_3005524_3003995
   KEGG R02719; MetaNetX MNXR102029

26. Xanthosine:orthophosphate ribosyltransferase, EC 2.4.2.1
   Phosphate + Xanthosine => Ribose 1-phosphate + XAN  (cytosol)
   Genes: NZ_CP036532_1_2338307_2337651
   KEGG R02297; MetaNetX MNXR103349

27. Nicotinate D-ribonucleotide phosphohydrolase, EC 3.1.3.5
   H2O + Nicotinate ribonucleotide => Phosphate + Nicotinate D-ribonucleoside  (cytosol)
   Genes: NZ_CP036532_1_3005524_3003995
   KEGG R03346; MetaNetX MNXR102027

28. Nicotinate D-ribonucleoside:orthophosphate ribosyltransferase, EC 2.4.2.1
   Phosphate + Nicotinate D-ribonucleoside => H+ + Ribose 1-phosphate + Niacin  (cytosol)
   Genes: NZ_CP036532_1_2338307_2337651
   KEGG R02295; MetaNetX MNXR102011

29. 5'-ribonucleotide phosphohydrolase, EC 3.1.3.5
   H2O + 5'-Ribonucleotide => Phosphate + H+ + Ribonucleoside  (cytosol)
   Genes: NZ_CP036532_1_3005524_3003995
   KEGG R07297; MetaNetX MNXR110972

30. 5'-nucleotidase (dIMP), EC 3.1.3.5
   H2O + dIMP => Phosphate + Deoxyinosine  (cytosol)
   Genes: NZ_CP036532_1_3005524_3003995